Pathway: Alanine, aspartate and glutamate metabolism - Neomoorella thermoacetica DSM 2955
KEGG pathway mthz00250
Organism: Neomoorella thermoacetica DSM 2955 (Prokaryotes > Bacteria > Clostridia > Neomoorella)
Genes are placed on KEGG's reference pathway by orthology. The organism may not use every step.
Class: Metabolism > Amino acid metabolism

Reactions:
- L-Glutamate <=> Ammonia + 2-Oxoglutarate. L-Glutamate + NADP+ + H2O <=> 2-Oxoglutarate + Ammonia + NADPH + H+ (R00248, EC 1.4.1.13). Catalysed by glutamate synthase (NADPH) small chain: gltD1 (MOTHA_c15930).
- L-Glutamine + 2-Oxoglutarate => L-Glutamate. 2 L-Glutamate + NADP+ <=> L-Glutamine + 2-Oxoglutarate + NADPH + H+ (R00114, EC 1.4.1.13). Catalysed by glutamate synthase (NADPH) small chain: gltD1.
- L-Glutamate => L-Glutamine. ATP + L-Glutamate + Ammonia <=> ADP + Orthophosphate + L-Glutamine (R00253, EC 6.3.1.2). Catalysed by glutamine synthetase: glnA1 (MOTHA_c13630), glnA2 (MOTHA_c13660), glnA3 (MOTHA_c18610), glnA4 (MOTHA_c24420).
- L-Glutamine => Ammonia + L-Glutamate. L-Glutamine + H2O <=> L-Glutamate + Ammonia (R00256, EC 3.5.1.2, 6.3.5.5). Catalysed by carbamoyl-phosphate synthase large subunit: purD1 (MOTHA_c07910), carB (MOTHA_c09220); carbamoyl-phosphate synthase small subunit: carA (MOTHA_c09210); phosphoribosylformylglycinamidine synthase subunit PurQ / glutaminase: purQ (MOTHA_c21740).
- L-Glutamine => Carbamoyl phosphate. 2 ATP + L-Glutamine + HCO3- + H2O <=> 2 ADP + Orthophosphate + L-Glutamate + Carbamoyl phosphate (R00575, EC 6.3.5.5). Catalysed by carbamoyl-phosphate synthase large subunit: purD1, carB; carbamoyl-phosphate synthase small subunit: carA.
- L-Glutamine => D-Glucosamine 6-phosphate. L-Glutamine + D-Fructose 6-phosphate <=> L-Glutamate + D-Glucosamine 6-phosphate (R00768, EC 2.6.1.16). Catalysed by glutamine---fructose-6-phosphate transaminase (isomerizing): glmS (MOTHA_c23840).
- L-Glutamine => 5-Phosphoribosylamine. 5-Phosphoribosylamine + Diphosphate + L-Glutamate <=> L-Glutamine + 5-Phospho-alpha-D-ribose 1-diphosphate + H2O (R01072, EC 2.4.2.14). Catalysed by amidophosphoribosyltransferase: purF (MOTHA_c21720).
- L-Aspartate <=> Oxaloacetate. L-Aspartate + 2-Oxoglutarate <=> Oxaloacetate + L-Glutamate (R00355, EC 2.6.1.1). Catalysed by aspartate aminotransferase: MOTHA_c15650, MOTHA_c20730.
- L-Aspartate => Fumarate. L-Aspartate <=> Fumarate + Ammonia (R00490, EC 4.3.1.1). Catalysed by aspartate ammonia-lyase: aspA (MOTHA_c13400).
- L-Aspartate <=> L-Asparagine. ATP + L-Aspartate + L-Glutamine + H2O <=> AMP + Diphosphate + L-Asparagine + L-Glutamate (R00578, EC 6.3.5.4). Catalysed by asparagine synthase (glutamine-hydrolysing): asnO (MOTHA_c13680).
- L-Aspartate => N6-(1,2-Dicarboxyethyl)-AMP. GTP + IMP + L-Aspartate <=> GDP + Orthophosphate + N6-(1,2-Dicarboxyethyl)-AMP (R01135, EC 6.3.4.4). Catalysed by adenylosuccinate synthase: purA (MOTHA_c24560).
- N6-(1,2-Dicarboxyethyl)-AMP => Fumarate. N6-(1,2-Dicarboxyethyl)-AMP <=> Fumarate + AMP (R01083, EC 4.3.2.2). Catalysed by adenylosuccinate lyase: purB (MOTHA_c21770).
- L-Aspartate => N-Carbamoyl-L-aspartate. Carbamoyl phosphate + L-Aspartate <=> Orthophosphate + N-Carbamoyl-L-aspartate (R01397, EC 2.1.3.2). Catalysed by aspartate carbamoyltransferase catalytic subunit: pyrB (MOTHA_c09190).
- L-Aspartate => N-(L-Arginino)succinate. ATP + L-Citrulline + L-Aspartate <=> AMP + Diphosphate + N-(L-Arginino)succinate (R01954, EC 6.3.4.5). Catalysed by argininosuccinate synthase: argG (MOTHA_c24270).
- N-(L-Arginino)succinate => Fumarate. N-(L-Arginino)succinate <=> Fumarate + L-Arginine (R01086, EC 4.3.2.1). Catalysed by argininosuccinate lyase: argH1 (MOTHA_c24260).
